Organism: Lotus japonicus
Source: MapMan bin assignment (MapMan store resource 543)

Genes assigned to this bin (4):
lotjagi1g1v0525700 lotjagi2g1v0053800 lotjagi4g1v0389100 lotjagi4g1v0449200_lc

MapMan bin: Protein biosynthesis > ribosome biogenesis > large ribosomal subunit (LSU) > LSU proteome > component eL30
Identifier: 17.1.2.1.33
Parent bin: Protein biosynthesis > ribosome biogenesis > large ribosomal subunit (LSU) > LSU proteome
